Type VI secretion system in Litorilituus sediminis JCM 17549

Genome GCF_004295665.1 (Gammaproteobacteria); 13 of 25 orthologous groups present.

- TssA, Type VI secretion system cap component TssA/VasJ/EvfE, contains ImpA_N domain (COG3515): EMK97_RS03770 (WP_130599575.1, 531 aa)
- TssB, Type VI secretion system sheath component TssB/VipA/Hcp2 (COG3516): EMK97_RS03765 (WP_130599573.1, 171 aa)
- TssC, Type VI secretion system sheath component TssC/VipB (COG3517): EMK97_RS03760 (WP_130599571.1, 506 aa)
- TssD, Type VI secretion system tube protein TssD/Hcp (COG3157): EMK97_RS03755 (WP_130599569.1, 161 aa)
- TssE, Type VI secretion system baseplate component TssE (COG3518): EMK97_RS03750 (WP_130599567.1, 133 aa)
- TssF, Type VI secretion system baseplate component TssF/VasA (COG3519): EMK97_RS03745 (WP_130599565.1, 571 aa)
- TssG, Type VI secretion system baseplate component TssG (COG3520): EMK97_RS03740 (WP_130599562.1, 326 aa)
- TssI, Type VI secretion system spike component VgrG/TssI (COG3501): EMK97_RS03730 (WP_130599558.1, 675 aa), EMK97_RS03805 (WP_130599590.1, 1226 aa), EMK97_RS19170 (WP_246028872.1, 966 aa)
- TssJ, Type VI secretion system outer membrane lipoprotein TssJ/VasD/EvfM/SciN (COG3521): EMK97_RS03795 (WP_246028870.1, 154 aa)
- TssK, Type VI secretion system baseplate component TssK/ImpJ/VasE (COG3522): EMK97_RS03790 (WP_130599584.1, 446 aa)
- TssL, Type VI secretion system membrane component TssL/VasF/DotU (COG3455): EMK97_RS03785 (WP_130599582.1, 243 aa)
- TssM, Type VI secretion system membrane component TssM/ImcF/VasK (COG3523): EMK97_RS03780 (WP_130599580.1, 1224 aa)
- TagF, Type VI secretion system regulator TagF/ImpM/SciT (COG3913): EMK97_RS03775 (WP_130599577.1, 332 aa)
Not found in this genome: TssN (COG6047), TssO (COG6048), Fha1 (COG3456), PAAR (COG4104), TagJ (COG4455), TagO (COG6040), Tai4 (COG6045), Tsi6 (COG6042), Tsi6 (COG6043), TsiV (COG6046), Tae4 (COG6044), VasL (COG6041)
